Organism: Carica papaya
Source: MapMan bin assignment (PLAZA 5.0)

Genes assigned to this bin (1):
- Cpa.g.sc2.381

MapMan bin: Protein translocation > mitochondrion > inner mitochondrion membrane TIM22 insertion system > component Tim22
Identifier: 23.2.4.1
Parent bin: Protein translocation > mitochondrion > inner mitochondrion membrane TIM22 insertion system
